Organism: Thermoanaerobacterium xylanolyticum LX-11. Proteins placed by automatic annotation (unreviewed entries).

Sub-pathway: 1-deoxy-D-xylulose 5-phosphate from D-glyceraldehyde 3-phosphate and pyruvate
Step 1 of 1: 1-deoxy-D-xylulose-5-phosphate synthase (EC 2.2.1.7). Genes: dxs (Thexy_1190, F6BL39)
  D-glyceraldehyde 3-phosphate + pyruvate + H(+) = 1-deoxy-D-xylulose 5-phosphate + CO2 [RHEA:12605]

Pathway: 1-deoxy-D-xylulose 5-phosphate biosynthesis (metabolic intermediate biosynthesis) in Thermoanaerobacterium xylanolyticum LX-11.
